Lipoprotein biosynthesis (signal peptide cleavage) in Streptomyces collinus Tu 365

Class: Protein modification. Proteins placed by automatic annotation (unreviewed entries).

Other members. Genes: lspA (B446_10875, S5VEL9)
